Pathway: Pertussis - Delftia tsuruhatensis
KEGG pathway dts05133
Organism: Delftia tsuruhatensis (Prokaryotes > Bacteria > Betaproteobacteria > Delftia)
Projected from a reference pathway through KEGG orthologs, so not all of it need apply to this organism.
Class: Human Diseases > Infectious disease: bacterial

Pertussis, also known as whooping cough, is an acute respiratory infectious disease caused by a bacteria called Bordetella Pertussis. The characteristic symptoms are paroxysmal cough, inspiratory wheezing and post-tussive vomiting. Following the inhalation of respiratory secretions from an infected individual, bacteria enter the upper respiratory tract and adhere to epithelial cells. Several adhesion factors have been implicated: the filamentous hemagglutinin (FHA), fimbriae, and pertactin (Prn). Pertussis toxin (Ptx) and adenylate cyclase toxin (ACT) have been identified so far as major protein toxins of B. pertussis. PTX is a hexameric AB5-type exotoxin. Catalytic A subunit catalyzes the ADP-ribosylation of the Gi subunits of the heterotrimeric G protein, then inhibits multiple downstream pathways. ACT is able to penetrate the cytoplasmic membrane of host cells and becomes activated through the cleavage and the binding of calmodulin (CaM). Activated ACT converts ATP to cyclic AMP and subverts cellular signaling pathways.

Interactions and regulation (reference wiring, genes placed by orthology)
* Magnesium sulfate is linked to BI380_12400 [evgS] (relation type not given).
* Nicotinate is linked to BI380_12400 [evgS] (relation type not given).
* BI380_25250 [fimA]/BI380_25265 [fimA] is linked to Heparin (relation type not given).

Genes
* BI380_25250: hypothetical protein [K07345]
* BI380_25265: fimbrial protein [K07345]
* BI380_25255: fimbrial protein [K07347]
* BI380_12400: two-component system sensor histidine kinase/response regulator [K07679; EC 2.7.13.3]
* BI380_05795: channel protein TolC [K12340]
